Pathway: Lipopolysaccharide biosynthesis - Hydrogenophaga pseudoflava
KEGG pathway hpse00540
Organism: Hydrogenophaga pseudoflava (Prokaryotes > Bacteria > Betaproteobacteria > Hydrogenophaga)
Derived from the reference map by orthology, which does not show that the pathway is active here.
Class: Metabolism > Glycan biosynthesis and metabolism

Lipopolysaccharide (LPS) is the major component of the outer membrane of Gram-negative bacteria consisting of three domains: a hydrophobic anchor called lipid A, a non-repeating core oligosaccharide (OS) and a repetitive glycan polymer called O-antigen or O-polysaccharide (O-PS). The enzymes for the biosynthesis of lipid A are well conserved among Gram-negative bacterial species. The core OS connecting lipid A with O-antigen is divided into inner and outer parts. Five core types, K-12 and R1-R4, are identified in Escherichia coli, with the common inner part composed of Kdo (ketodeoxyoctulosonic acid) and Hep (heptose) residues and the outer part made of various sugar residues. O-antigen is the most variable part used for serotyping of pathogenic Escherichia coli, where about 170 types are known. All three domains are involved in toxicity, pathogenicity, antimicrobial resistance and other activities.

## KDO2-lipid A biosynthesis, Raetz pathway, LpxL-LpxM type (module M00060, partly present)
1. UDP-N-acetyl-alpha-D-glucosamine => UDP-3-O-(3-hydroxytetradecanoyl)-N-acetylglucosamine. (3R)-3-Hydroxytetradecanoyl-[acyl-carrier protein] + UDP-N-acetyl-alpha-D-glucosamine <=> Acyl-carrier protein + UDP-3-O-(3-hydroxytetradecanoyl)-N-acetylglucosamine (R04567, EC 2.3.1.129). Catalysed by UDP-N-acetylglucosamine acyltransferase: lpxA (HPF_10430).
2. UDP-3-O-(3-hydroxytetradecanoyl)-N-acetylglucosamine => UDP-3-O-(3-hydroxytetradecanoyl)-D-glucosamine. UDP-3-O-(3-hydroxytetradecanoyl)-N-acetylglucosamine + H2O <=> UDP-3-O-(3-hydroxytetradecanoyl)-D-glucosamine + Acetate (R04587, EC 3.5.1.108). Catalysed by UDP-3-O-[3-hydroxymyristoyl] N-acetylglucosamine deacetylase: lpxC (HPF_04070).
3. UDP-3-O-(3-hydroxytetradecanoyl)-D-glucosamine => UDP-2,3-bis(3-hydroxytetradecanoyl)glucosamine. UDP-3-O-(3-hydroxytetradecanoyl)-D-glucosamine + (3R)-3-Hydroxytetradecanoyl-[acyl-carrier protein] <=> UDP-2,3-bis(3-hydroxytetradecanoyl)glucosamine + Acyl-carrier protein (R04550, EC 2.3.1.191). Catalysed by UDP-3-O-[3-hydroxymyristoyl] glucosamine N-acyltransferase: lpxD (HPF_10420).
4. UDP-2,3-bis(3-hydroxytetradecanoyl)glucosamine => Lipid X. UDP-2,3-bis(3-hydroxytetradecanoyl)glucosamine + H2O <=> UMP + Lipid X (R04549, EC 3.6.1.54). Catalysed by UDP-2,3-diacylglucosamine hydrolase: lpxH (HPF_16080).
5. UDP-2,3-bis(3-hydroxytetradecanoyl)glucosamine + Lipid X => Lipid A disaccharide. UDP-2,3-bis(3-hydroxytetradecanoyl)glucosamine + Lipid X <=> UDP + Lipid A disaccharide (R04606, EC 2.4.1.182). Catalysed by lipid-A-disaccharide synthase: lpxB (HPF_10435).
6. Lipid A disaccharide => 2,3,2'3'-Tetrakis(3-hydroxytetradecanoyl)-D-glucosaminyl-1,6-beta-D-glucosamine 1,4'-bisphosphate. ATP + Lipid A disaccharide <=> ADP + 2,3,2'3'-Tetrakis(3-hydroxytetradecanoyl)-D-glucosaminyl-1,6-beta-D-glucosamine 1,4'-bisphosphate (R04657, EC 2.7.1.130). Catalysed by tetraacyldisaccharide 4'-kinase: lpxK (HPF_13495).
7. 2,3,2'3'-Tetrakis(3-hydroxytetradecanoyl)-D-glucosaminyl-1,6-beta-D-glucosamine 1,4'-bisphosphate => 3-Deoxy-D-manno-octulosonyl-lipid IV(A). 2,3,2'3'-Tetrakis(3-hydroxytetradecanoyl)-D-glucosaminyl-1,6-beta-D-glucosamine 1,4'-bisphosphate + CMP-3-deoxy-D-manno-octulosonate <=> 3-Deoxy-D-manno-octulosonyl-lipid IV(A) + CMP (R04658, EC 2.4.99.12). Catalysed by 3-deoxy-D-manno-octulosonic-acid transferase: waaA (HPF_18160).
8. 3-Deoxy-D-manno-octulosonyl-lipid IV(A) => KDO2-lipid IVA. 3-Deoxy-D-manno-octulosonyl-lipid IV(A) + CMP-3-deoxy-D-manno-octulosonate <=> KDO2-lipid IVA + CMP (R05074, EC 2.4.99.13). Catalysed by 3-deoxy-D-manno-octulosonic-acid transferase: waaA.
9. KDO2-lipid IVA => Lauroyl-KDO2-lipid IV(A). Dodecanoyl-[acyl-carrier protein] + KDO2-lipid IVA <=> Lauroyl-KDO2-lipid IV(A) + Acyl-carrier protein (R05146, EC 2.3.1.241). Catalysed by Kdo2-lipid IVA lauroyltransferase/acyltransferase: htrB1 (HPF_19865), htrB2 (HPF_19870).
10. Lauroyl-KDO2-lipid IV(A) => KDO2-lipid A. Reaction R05075. No gene is listed for this step.

## Further reactions
- 1-Dephospho-KDO2-lipid A => 1-PEtN-KDO2-lipid A. Phosphatidylethanolamine + 1-Dephospho-KDO2-lipid A <=> Diacylglycerol + 1-PEtN-KDO2-lipid A (R12202, EC 2.7.8.43). Catalysed by lipid A ethanolaminephosphotransferase: eptA1 (HPF_11450), eptA2 (HPF_22550).
- KDO2-lipid A => KDO2-lipid A 1-(2-aminoethyl diphosphate). Phosphatidylethanolamine + KDO2-lipid A <=> Diacylglycerol + KDO2-lipid A 1-(2-aminoethyl diphosphate) (R11555, EC 2.7.8.43). Catalysed by lipid A ethanolaminephosphotransferase: eptA1, eptA2.
- KDO2-lipid A 1-(2-aminoethyl diphosphate) => KDO2-lipid A 1,4'-bis(2-aminoethyl diphosphate). Phosphatidylethanolamine + KDO2-lipid A 1-(2-aminoethyl diphosphate) <=> Diacylglycerol + KDO2-lipid A 1,4'-bis(2-aminoethyl diphosphate) (R11557, EC 2.7.8.43). Catalysed by lipid A ethanolaminephosphotransferase: eptA1, eptA2.
- Octadecanoyl-[acyl-carrier protein] + H. pylori KDO2-lipid IVA <=> Stearoyl-KDO2-lipid IVA + Acyl-carrier protein (R12193, EC 2.3.1.-). Catalysed by Kdo2-lipid IVA lauroyltransferase/acyltransferase: htrB1, htrB2.
- 3-Deoxy-D-manno-octulosonyl-lipid IV(A) + CMP-3-deoxy-D-manno-octulosonate <=> Di[3-deoxy-D-manno-octulosonyl]-lipid IV(A) + CMP (R06285, EC 2.4.99.13). Catalysed by 3-deoxy-D-manno-octulosonic-acid transferase: waaA.
